Pathway: Insect hormone biosynthesis - Ischnura elegans (blue-tailed damselfly)
KEGG pathway iel00981
Organism: Ischnura elegans (blue-tailed damselfly) (Eukaryotes > Animals > Insects > other Insecta)
Projected from a reference pathway through KEGG orthologs, so not all of it need apply to this organism.
Class: Metabolism > Metabolism of terpenoids and polyketides

Juvenile hormone biosynthesis, insects, farnesyl-PP => juvenile hormone III (module M01047, complete in this genome)
1) trans,trans-Farnesyl diphosphate => (2E,6E)-Farnesol. trans,trans-Farnesyl diphosphate + 2 H2O <=> (2E,6E)-Farnesol + 2 Orthophosphate (R08144, EC 3.1.3.-). Catalysed by farnesyl diphosphate phosphatase: LOC124156028 (124156028).
2) (2E,6E)-Farnesol => 2-trans,6-trans-Farnesal. (2E,6E)-Farnesol + NADP+ <=> 2-trans,6-trans-Farnesal + NADPH + H+ (R03264, EC 1.1.1.216). Catalysed by NADP+-dependent farnesol dehydrogenase: 124161418, 124161563, 124161566, 124161601, 124161602, 124161603, 124161607, 124162193, 124162368, 124162392, 124162689, 124162738.
3) 2-trans,6-trans-Farnesal => Farnesoic acid. 2-trans,6-trans-Farnesal + NAD+ + H2O <=> Farnesoic acid + NADH + H+ (R08146, EC 1.2.1.3). Catalysed by aldehyde dehydrogenase (NAD+): Aldh (124166758), 124161275, 124161276, 124162138.
4) Farnesoic acid => Methyl farnesoate. Farnesoic acid + S-Adenosyl-L-methionine <=> Methyl farnesoate + S-Adenosyl-L-homocysteine (R08147, EC 2.1.1.325). Catalysed by juvenile hormone-III synthase: jhamt (124157665).
5) Methyl farnesoate => Juvenile hormone III. Methyl farnesoate + [Reduced NADPH---hemoprotein reductase] + Oxygen <=> Juvenile hormone III + [Oxidized NADPH---hemoprotein reductase] + H2O (R08148, EC 1.14.14.127). Catalysed by methyl farnesoate epoxidase / farnesoate epoxidase: 124166645, 124167510, 124167769, 124167830, 124168163, 124159398, 124161931, 124162168, 124162206, 124162214, 124162282, 124162320, 124162352, 124162462, 124162472, 124162501, 124162633, 124162844.
6) From the product of step 3: Farnesoic acid => Juvenile hormone III acid. Farnesoic acid + [Reduced NADPH---hemoprotein reductase] + Oxygen <=> Juvenile hormone III acid + [Oxidized NADPH---hemoprotein reductase] + H2O (R10925, EC 1.14.14.128). Catalysed by methyl farnesoate epoxidase / farnesoate epoxidase: 124166645, 124167510, 124167769, 124167830, 124168163, 124159398, 124161931, 124162168, 124162206, 124162214, 124162282, 124162320, 124162352, 124162462, 124162472, 124162501, 124162633, 124162844.
7) Juvenile hormone III acid => Juvenile hormone III. Juvenile hormone III acid + S-Adenosyl-L-methionine <=> Juvenile hormone III + S-Adenosyl-L-homocysteine (R08151, EC 2.1.1.325). Catalysed by juvenile hormone-III synthase: jhamt.

Molting hormone biosynthesis, insects, 2,22,25-trideoxyecdysone => ecdysone => 20-hydroxyecdysone (module M01013, complete in this genome)
1) 2,22,25-Trideoxyecdysone <=> 2,22-Dideoxyecdysone (R08133, EC 1.14.-.-). Catalysed by ecdysteroid 25-hydroxylase: phtm (124159026).
2) 2,22-Dideoxyecdysone => 2-Deoxyecdysone. 2,22-Dideoxyecdysone + Oxygen + 2 Reduced adrenal ferredoxin + 2 H+ <=> 2-Deoxyecdysone + 2 Oxidized adrenal ferredoxin + H2O (R08134, EC 1.14.15.44). Catalysed by 3-dehydro-2,22-dideoxyecdysone 22-hydroxylase: LOC124160129 (124160129).
3) 2-Deoxyecdysone <=> Ecdysone (R08135, EC 1.14.-.-). Catalysed by ecdysteroid 2-hydroxylase: sad (124166740).
4) Ecdysone => 20-Hydroxyecdysone. Ecdysone + Reduced acceptor + Oxygen <=> 20-Hydroxyecdysone + Acceptor + H2O (R02374, EC 1.14.99.22). Catalysed by ecdysone 20-monooxygenase: 124169385.

Further reactions
  Juvenile hormone III => Juvenile hormone III acid. Juvenile hormone III + H2O <=> Juvenile hormone III acid + Methanol (R08149, EC 3.1.1.59). Catalysed by juvenile-hormone esterase: LOC124163490 (124163490).
  Juvenile hormone III acid => (10S)-Juvenile hormone III acid diol. Juvenile hormone III acid + H2O <=> (10S)-Juvenile hormone III acid diol (R08152). Catalysed by juvenile hormone epoxide hydrolase: 124163222, 124164366.
  Juvenile hormone III => (10S)-Juvenile hormone III diol. Juvenile hormone III + H2O <=> (10S)-Juvenile hormone III diol (R08153). Catalysed by juvenile hormone epoxide hydrolase: 124163222, 124164366.
  (10S)-Juvenile hormone III diol => (10S)-Juvenile hormone III acid diol. (10S)-Juvenile hormone III diol + H2O <=> (10S)-Juvenile hormone III acid diol + Methanol (R08150, EC 3.1.1.59). Catalysed by juvenile-hormone esterase: LOC124163490.
  20-Hydroxyecdysone <=> 20,26-Dihydroxyecdysone (R08143, EC 1.14.-.-). Catalysed by 26-hydroxylase: Cyp18a1 (124159028).
  Cholesterol => 7-Dehydrocholesterol. Cholesterol + Oxygen + NADH + H+ <=> 7-Dehydrocholesterol + NAD+ + 2 H2O (R11007, EC 1.14.19.21). Catalysed by cholesterol 7-desaturase: nvd (124155461).
  7-Dehydrocholesterol <=> 14alpha-Hydroxy-5beta-cholest-7-ene-3,6-dione (R08132). Catalysed by cytochrome P450 family 307 subfamily A: 124155460, 124157034.
  14alpha-Hydroxy-5beta-cholest-7-ene-3,6-dione <=> 2,22-Dideoxy-3-dehydroecdysone (R08136, EC 1.14.-.-). Catalysed by ecdysteroid 25-hydroxylase: phtm.
  2,22-Dideoxy-3-dehydroecdysone => 3-Dehydro-2-deoxyecdysone. 2,22-Dideoxy-3-dehydroecdysone + Oxygen + 2 Reduced adrenal ferredoxin + 2 H+ <=> 3-Dehydro-2-deoxyecdysone + 2 Oxidized adrenal ferredoxin + H2O (R08138, EC 1.14.15.44). Catalysed by 3-dehydro-2,22-dideoxyecdysone 22-hydroxylase: LOC124160129.
  3-Dehydro-2-deoxyecdysone <=> 3-Dehydroecdysone (R08139, EC 1.14.-.-). Catalysed by ecdysteroid 2-hydroxylase: sad.
  Cholesterol => 7-Dehydrocholesterol. Cholesterol + Oxygen + NADPH + H+ <=> 7-Dehydrocholesterol + NADP+ + 2 H2O (R11008, EC 1.14.19.21). Catalysed by cholesterol 7-desaturase: nvd.

Modules complete in this genome
  Molting hormone biosynthesis, insects, 2,22,25-trideoxyecdysone => ecdysone => 20-hydroxyecdysone (M01013)
  Juvenile hormone biosynthesis, insects, farnesyl-PP => juvenile hormone III (M01047)
